Organism: Beta vulgaris subsp. vulgaris
Source: MapMan bin assignment (MapMan store resource 534)

Small GTPase (3):
bv5_121670_dwjj, bv3_053790_qsmm, bv4_076810_zjgd

Guanyl-nucleotide exchange factor (1):
bv1_016910_stgy

Sar1-GTPase-regulating (2):
bv1_018540_cxjs, bv5_123080_qxum

MapMan bin: Vesicle trafficking > anterograde trafficking > Coat protein II (COPII) coatomer machinery > coat protein recruiting
Identifier: 22.1.1.2
Parent bin: Vesicle trafficking > anterograde trafficking > Coat protein II (COPII) coatomer machinery
Child terms with annotated genes: Vesicle trafficking > anterograde trafficking > Coat protein II (COPII) coatomer machinery > coat protein recruiting > small GTPase (Sar1) (3); Vesicle trafficking > anterograde trafficking > Coat protein II (COPII) coatomer machinery > coat protein recruiting > guanyl-nucleotide exchange factor (Sec12) (1); Vesicle trafficking > anterograde trafficking > Coat protein II (COPII) coatomer machinery > coat protein recruiting > Sar1-GTPase-regulating protein (Sec16) (2)
